Pathway: Pantothenate and CoA biosynthesis - Clostridium sporogenes
KEGG pathway cld00770
Organism: Clostridium sporogenes (Prokaryotes > Bacteria > Clostridia > Clostridium)
Genes are placed on KEGG's reference pathway by orthology. The organism may not use every step.
Class: Metabolism > Metabolism of cofactors and vitamins

Pantothenate biosynthesis, valine/L-aspartate => pantothenate (module M00119, complete in this genome)
(1) L-Valine <=> 3-Methyl-2-oxobutanoic acid. L-Valine + 2-Oxoglutarate <=> 3-Methyl-2-oxobutanoic acid + L-Glutamate (R01214, EC 2.6.1.42). Catalysed by branched-chain amino acid aminotransferase: ilvE (CLSPO_c08930), CLSPO_c28290.
(2) 3-Methyl-2-oxobutanoic acid => 2-Dehydropantoate. 5,10-Methylenetetrahydrofolate + 3-Methyl-2-oxobutanoic acid + H2O <=> Tetrahydrofolate + 2-Dehydropantoate (R01226, EC 2.1.2.11). Catalysed by 3-methyl-2-oxobutanoate hydroxymethyltransferase: panB (CLSPO_c04630).
(3) 2-Dehydropantoate <=> (R)-Pantoate. (R)-Pantoate + NADP+ <=> 2-Dehydropantoate + NADPH + H+ (R02472, EC 1.1.1.169). Catalysed by 2-dehydropantoate 2-reductase: CLSPO_c11700.
(4) New starting compound: L-Aspartate => beta-Alanine. L-Aspartate <=> beta-Alanine + CO2 (R00489, EC 4.1.1.11). Catalysed by aspartate 1-decarboxylase: panD (CLSPO_c04610).
(5) (R)-Pantoate + beta-Alanine => Pantothenate. ATP + (R)-Pantoate + beta-Alanine <=> AMP + Diphosphate + Pantothenate (R02473, EC 6.3.2.1). Catalysed by pantoate--beta-alanine ligase: panC (CLSPO_c04620).

Coenzyme A biosynthesis, pantothenate => CoA (module M00120, complete in this genome)
(1) Pantothenate => D-4'-Phosphopantothenate. ATP + Pantothenate <=> ADP + D-4'-Phosphopantothenate (R03018, EC 2.7.1.33). Catalysed by type III pantothenate kinase: coaX (CLSPO_c36990).
(2) D-4'-Phosphopantothenate => (R)-4'-Phosphopantothenoyl-L-cysteine. CTP + D-4'-Phosphopantothenate + L-Cysteine <=> CMP + Diphosphate + (R)-4'-Phosphopantothenoyl-L-cysteine (R04231, EC 6.3.2.5). Catalysed by phosphopantothenoylcysteine decarboxylase / phosphopantothenate---cysteine ligase: coaBC (CLSPO_c26060).
(3) (R)-4'-Phosphopantothenoyl-L-cysteine => Pantetheine 4'-phosphate. (R)-4'-Phosphopantothenoyl-L-cysteine <=> Pantetheine 4'-phosphate + CO2 (R03269, EC 4.1.1.36). Catalysed by phosphopantothenoylcysteine decarboxylase / phosphopantothenate---cysteine ligase: coaBC.
(4) Pantetheine 4'-phosphate <=> Dephospho-CoA. ATP + Pantetheine 4'-phosphate <=> Diphosphate + Dephospho-CoA (R03035, EC 2.7.7.3). Catalysed by pantetheine-phosphate adenylyltransferase: coaD (CLSPO_c25880).
(5) Dephospho-CoA => CoA. ATP + Dephospho-CoA <=> ADP + CoA (R00130, EC 2.7.1.24). Catalysed by dephospho-CoA kinase: coaE (CLSPO_c31030).

Further reactions
- 3-Aminopropanal => beta-Alanine. 3-Aminopropanal + NAD+ + H2O <=> beta-Alanine + NADH + H+ (R00904, EC 1.2.1.3). Catalysed by aldehyde dehydrogenase (NAD+): CLSPO_c11090.
- CoA + Apo-[acyl-carrier protein] => Acyl-carrier protein + Adenosine 3',5'-bisphosphate. CoA + Apo-[acyl-carrier protein] <=> Adenosine 3',5'-bisphosphate + Acyl-carrier protein (R01625, EC 2.7.8.7, 2.7.8.-). Catalysed by holo-[acyl-carrier protein] synthase: acpS (CLSPO_c35570); 4'-phosphopantetheinyl transferase: CLSPO_c23100.
- Pyruvate => (S)-2-Acetolactate. (S)-2-Acetolactate + CO2 <=> 2 Pyruvate (R00226, EC 2.2.1.6). Catalysed by acetolactate synthase I/II/III large subunit: ilvB (CLSPO_c27980).
- (R)-2,3-Dihydroxy-3-methylbutanoate => 3-Methyl-2-oxobutanoic acid. (R)-2,3-Dihydroxy-3-methylbutanoate <=> 3-Methyl-2-oxobutanoic acid + H2O (R04441, EC 4.2.1.9). Catalysed by dihydroxy-acid dehydratase: ilvD (CLSPO_c03190).
- 5,6-Dihydrouracil <=> Uracil. 5,6-Dihydrouracil + NAD+ <=> Uracil + NADH + H+ (R00977, EC 1.3.1.1). Catalysed by dihydropyrimidine dehydrogenase (NAD+) subunit PreT: preT (CLSPO_c28950); dihydropyrimidine dehydrogenase (NAD+) subunit PreA: preA (CLSPO_c28940).
- 5,6-Dihydrouracil => 3-Ureidopropionate. 5,6-Dihydrouracil + H2O <=> 3-Ureidopropionate (R02269, EC 3.5.2.2). Catalysed by dihydropyrimidinase: hyuA (CLSPO_c29580).
- Pantetheine => Pantetheine 4'-phosphate. ATP + Pantetheine <=> ADP + Pantetheine 4'-phosphate (R02971, EC 2.7.1.33). Catalysed by type III pantothenate kinase: coaX.
- N-((R)-Pantothenoyl)-L-cysteine => (R)-4'-Phosphopantothenoyl-L-cysteine. ATP + N-((R)-Pantothenoyl)-L-cysteine <=> ADP + (R)-4'-Phosphopantothenoyl-L-cysteine (R04391, EC 2.7.1.33). Catalysed by type III pantothenate kinase: coaX.

Modules complete in this genome
- Pantothenate biosynthesis, valine/L-aspartate => pantothenate (M00119)
- Coenzyme A biosynthesis, pantothenate => CoA (M00120)
